Organism: Blastococcus haudaquaticus. Proteins placed by automatic annotation (unreviewed entries).

Sub-pathway: dimethylallyl diphosphate from (2E)-4-hydroxy-3-methylbutenyl diphosphate
Step 1 of 1: 4-hydroxy-3-methylbut-2-enyl diphosphate reductase (EC 1.17.7.4). Genes: ispH (SAMN06272739_3043, A0A286H0D3)
  isopentenyl diphosphate + 2 oxidized [2Fe-2S]-[ferredoxin] + H2O = (2E)-4-hydroxy-3-methylbut-2-enyl diphosphate + 2 reduced [2Fe-2S]-[ferredoxin] + 2 H(+) [RHEA:24488]
  dimethylallyl diphosphate + 2 oxidized [2Fe-2S]-[ferredoxin] + H2O = (2E)-4-hydroxy-3-methylbut-2-enyl diphosphate + 2 reduced [2Fe-2S]-[ferredoxin] + 2 H(+) [RHEA:24825]

Sub-pathway: dimethylallyl diphosphate from isopentenyl diphosphate
Step 1 of 1: isopentenyl-diphosphate Delta-isomerase (EC 5.3.3.2). Genes: idi (SAMN06272739_3609, A0A286H402)
  isopentenyl diphosphate = dimethylallyl diphosphate [RHEA:23284]

Pathway: dimethylallyl diphosphate biosynthesis (isoprenoid biosynthesis) in Blastococcus haudaquaticus.
